Organism: Strongylocentrotus purpuratus. Proteins placed by automatic annotation (unreviewed entries).

Sub-pathway: S-adenosylmethioninamine from S-adenosyl-L-methionine
Step 1 of 1: adenosylmethionine decarboxylase (EC 4.1.1.50). Genes: LOC756698 (A0A7M7PI63)
  S-adenosyl-L-methionine + H(+) = S-adenosyl 3-(methylsulfanyl)propylamine + CO2 [RHEA:15981]

Pathway: S-adenosylmethioninamine biosynthesis (amine and polyamine biosynthesis) in Strongylocentrotus purpuratus.
